EMBL GEMs Rhodoferax antarcticus DSM 24876: Nucleotide Salvage Pathway
Organism: Rhodoferax antarcticus DSM 24876
84 reactions and 52 genes.
The model file names no subsystems; reactions are grouped by the subsystem or pathway that their identifiers have in BiGG, VMH, KEGG or MetaCyc, so a group may be only a fragment of its pathway.

- AMP + ATP <=> 2 ADP in the cytosol. Adenylate kinase (EC 2.7.4.3), encoded by WP_075587107.1.
- AMP + GTP <=> ADP + GDP in the cytosol. Adentylate kinase (GTP) (EC 2.7.4.4), encoded by WP_075587107.1.
- ATP => CAMP + Diphosphate in the cytosol. Adenylate cyclase (EC 4.6.1.1), encoded by WP_075587520.1.
- CAMP + H2O => AMP + H+ in the cytosol. 3',5'-cyclic-nucleotide phosphodiesterase (EC 3.1.4.53), encoded by WP_075585004.1 or WP_083633880.1.
- AMP + H2O => Adenine + Alpha-D-Ribose 5-phosphate in the cytosol. AMP nucleosidase (EC 3.2.2.4), encoded by WP_075585946.1.
- Adenine + 5-Phospho-alpha-D-ribose 1-diphosphate => AMP + Diphosphate in the cytosol. Adenine phosphoribosyltransferase (EC 2.4.2.8), encoded by WP_075585535.1.
- Adenosine + Phosphate <=> Adenine + Alpha-D-Ribose 1-phosphate in the cytosol. Purine-nucleoside phosphorylase (Adenosine) (EC 2.4.2.1), encoded by WP_075585831.1.
- Deoxyadenosine + Phosphate <=> 2-Deoxy-D-ribose 1-phosphate + Adenine in the cytosol. Purine-nucleoside phosphorylase (Deoxyadenosine) (EC 2.4.2.1), encoded by WP_075585831.1.
- Deoxyuridine + Phosphate <=> 2-Deoxy-D-ribose 1-phosphate + Uracil in the cytosol. Deoxyuridine phosphorylase (EC 2.4.2.4), encoded by WP_075585909.1.
- Deoxyguanosine + Phosphate <=> 2-Deoxy-D-ribose 1-phosphate + Guanine in the cytosol. Purine-nucleoside phosphorylase (Deoxyguanosine) (EC 2.4.2.4), encoded by WP_075585831.1.
- Deoxyinosine + Phosphate <=> 2-Deoxy-D-ribose 1-phosphate + Hypoxanthine in the cytosol. Purine-nucleoside phosphorylase (Deoxyinosine) (EC 2.4.2.4), encoded by WP_075585831.1.
- Phosphate + Thymidine <=> 2-Deoxy-D-ribose 1-phosphate + Thymine in the cytosol. Thymidine phosphorylase (EC 2.4.2.4), encoded by WP_075585909.1.
- Hypoxanthine + 5-Phospho-alpha-D-ribose 1-diphosphate => IMP + Diphosphate in the cytosol. Hypoxanthine phosphoribosyltransferase (Hypoxanthine) (EC 2.4.2.8), encoded by WP_075587529.1.
- H2O + IMP => Inosine + Phosphate in the cytosol. 5'-nucleotidase (IMP) (EC 3.1.3.5), encoded by WP_075584789.1 or WP_075587354.1.
- Inosine + Phosphate <=> Hypoxanthine + Alpha-D-Ribose 1-phosphate in the cytosol. Purine-nucleoside phosphorylase (Inosine) (EC 2.4.2.15), encoded by WP_075585831.1.
- Guanosine + Phosphate <=> Guanine + Alpha-D-Ribose 1-phosphate in the cytosol. Purine-nucleoside phosphorylase (Guanosine) (EC 2.4.2.15), encoded by WP_075585831.1.
- Guanine + H+ + H2O => Ammonium + Xanthine in the cytosol. Guanine deaminase (EC 3.5.4.3), encoded by WP_075587869.1.
- Phosphate + Xanthosine <=> Alpha-D-Ribose 1-phosphate + Xanthine in the cytosol. Purine-nucleoside phosphorylase (Xanthosine) (EC 2.4.2.1), encoded by WP_075585831.1.
- 5-Phospho-alpha-D-ribose 1-diphosphate + Xanthine => Diphosphate + Xanthosine 5'-phosphate in the cytosol. Xanthine phosphoribosyltransferase (EC 2.4.2.8), encoded by WP_075587529.1.
- H2O + Xanthosine 5'-phosphate => Phosphate + Xanthosine in the cytosol. 5'-nucleotidase (XMP) (EC 3.1.3.5), encoded by WP_075584789.1 or WP_075587354.1.
- Guanine + 5-Phospho-alpha-D-ribose 1-diphosphate => GMP + Diphosphate in the cytosol. Guanine phosphoribosyltransferase (EC 2.4.2.8), encoded by WP_075587529.1.
- ATP + GMP <=> ADP + GDP in the cytosol. Guanylate kinase (GMP:ATP) (EC 2.7.4.8), encoded by WP_075586453.1.
- GMP + H2O => Guanosine + Phosphate in the cytosol. 5'-nucleotidase (GMP) (EC 3.1.3.5), encoded by WP_075584789.1 or WP_075587354.1.
- 5-Phospho-alpha-D-ribose 1-diphosphate + Uracil => Diphosphate + UMP in the cytosol. Uracil phosphoribosyltransferase (EC 2.4.2.9), encoded by WP_075584809.1 or WP_083633941.1.
- H2O + UMP => Phosphate + Uridine in the cytosol. 5'-nucleotidase (UMP) (EC 3.1.3.5), encoded by WP_075584789.1 or WP_075587354.1.
- ATP + Uridine => ADP + H+ + UMP in the cytosol. Uridine kinase  ATPUridine (EC 2.7.1.48), encoded by WP_075586725.1.
- ATP + UMP <=> ADP + UDP in the cytosol. UMP kinase (EC 2.7.4.4), encoded by WP_075587642.1.
- GTP + Uridine => GDP + H+ + UMP in the cytosol. Uridine kinase (GTP:Uridine) (EC 2.7.1.48), encoded by WP_075586725.1.
- 2 ATP + H+ => P1,P4-Bis(5'-adenosyl) tetraphosphate + Diphosphate in the cytosol. Ap4A synthetase (EC 2.7.7), encoded by WP_075586489.1.
- P1,P4-Bis(5'-adenosyl) tetraphosphate + H2O => 2 ADP + 2 H+ in the cytosol. Ap4A hydrolase (EC 3.6.1.41), encoded by WP_075585439.1 or WP_075588028.1.
- ATP + H+ + H2O => ITP + Ammonium in the cytosol. ATP amine hydrolysis (spontaneous) (EC 3.5.4.18), spontaneous (no gene).
- AMP + ITP <=> ADP + IDP in the cytosol. Adentylate kinase (ITP), encoded by WP_075587107.1.
- H2O + ITP => H+ + IDP + Phosphate in the cytosol. Nucleoside-triphosphatase (ITP) (EC 3.6.1.5), encoded by WP_075586524.1.
- H2O + ITP => H+ + IMP + Diphosphate in the cytosol. Nucleoside triphosphate pyrophosphorylase (itp) (EC 3.6.1.8), encoded by WP_075586461.1.
- Cytosine + H+ + H2O => Ammonium + Uracil in the cytosol. Cytosine deaminase (EC 3.5.4.1), encoded by WP_075585729.1 or WP_075587518.1.
- 2 GTP => 2 Diphosphate + Cyclic diguanosine monophosphate in the cytosol. Diguanylate cyclase, encoded by WP_075584767.1 or WP_075585071.1 or WP_075585072.1 or WP_075585405.1 or WP_075586174.1 or WP_075586468.1 or WP_075586554.1 or WP_075587846.1 or WP_075587935.1 or WP_083633859.1 or WP_083634016.1 or WP_083634065.1.
- GTP + H+ + H2O => Ammonium + XTP in the cytosol. GTP amine hydrolysis (spontaneous), spontaneous (no gene).
- H2O + XTP => H+ + Diphosphate + Xanthosine 5'-phosphate in the cytosol. Nucleoside triphosphate pyrophosphorylase (xtp) (EC 3.6.1.66), encoded by WP_075586461.1.
- H2O + 5-Phosphoguanylyl(3->5)guanosine => 2 GMP + H+ in the cytosol. Linear diguanylate phosphodiesterase, no gene assigned.
- ATP + GDP <=> ADP + GTP in the cytosol. Nucleoside-diphosphate kinase (ATP:GDP) (EC 2.7.4.6), encoded by WP_075587107.1 or WP_075587541.1.
- ATP + UDP <=> ADP + UTP in the cytosol. Nucleoside-diphosphate kinase (ATP:UDP) (EC 2.7.4.6), encoded by WP_075587107.1 or WP_075587541.1.
- ATP + H+ + Nicotinate D-ribonucleotide <=> Deamino-NAD+ + Diphosphate in the cytosol. Nicotinate-nucleotide adenylyltransferase (EC 2.7.7.18), encoded by WP_083633965.1.
- CMP + H2O => Cytidine + Phosphate in the cytosol. 5'-nucleotidase (CMP) (EC 3.1.3.91), encoded by WP_075584789.1 or WP_075587354.1.
- Cytidine + H+ + H2O => Ammonium + Uridine in the cytosol. Cytidine deaminase (EC 3.5.4.5), encoded by WP_075585911.1.
- ATP + Cytidine => ADP + CMP + H+ in the cytosol. ATP:cytidine 5'-phosphotransferase (EC 2.7.1.48), encoded by WP_075586725.1.
- Cytidine + GTP => CMP + GDP + H+ in the cytosol. Cytidine kinase (GTP) (EC 2.7.1.48), encoded by WP_075586725.1.
- AMP + H2O => Adenosine + Phosphate in the cytosol. 5'-nucleotidase (AMP) (EC 3.1.3.5), encoded by WP_075584789.1 or WP_075587354.1.
- Adenosine + H+ + H2O => Inosine + Ammonium in the cytosol. Adenosine deaminase (EC 3.5.4.4), encoded by WP_075587870.1.
- Adenosine + ATP => ADP + AMP + H+ in the cytosol. Adenosine kinase (EC 2.7.1.74), encoded by WP_075587107.1 or WP_075587616.1.
- GTP + H2O => GDP + H+ + Phosphate in the cytosol. Nucleoside-triphosphatase (GTP) (EC 3.6.5.6), encoded by WP_075586524.1.
- GTP + H2O => GMP + H+ + Diphosphate in the cytosol. Nucleoside triphosphate pyrophosphorylase (gtp) (EC 3.6.1.8), encoded by WP_075584834.1.
- ADP + Reduced thioredoxin => DADP + H2O + Oxidized thioredoxin in the cytosol. Ribonucleoside-diphosphate reductase (ADP) (EC 1.17.4.1), encoded by WP_075587066.1 or WP_075587126.1.
- ATP + DAMP <=> ADP + DADP in the cytosol. Deoxyadenylate kinase (EC 2.7.4.3), encoded by WP_075585036.1 or WP_075587107.1.
- ATP + DADP <=> ADP + DATP in the cytosol. Nucleoside-diphosphate kinase (ATP:dADP) (EC 2.7.4.6), encoded by WP_075587107.1 or WP_075587541.1.
- DATP + H+ + H2O => DITP + Ammonium in the cytosol. DATP amine hydrolysis (spontaneous), spontaneous (no gene).
- DITP + H2O => DIMP + H+ + Diphosphate in the cytosol. Nucleoside triphosphate pyrophosphorylase (ditp) (EC 3.6.1.66), encoded by WP_075586461.1.
- DIMP + H2O => Deoxyinosine + Phosphate in the cytosol. 5'-nucleotidase (dIMP), encoded by WP_075587354.1.
- DATP + H2O => DAMP + H+ + Diphosphate in the cytosol. Nucleoside triphosphate pyrophosphorylase (datp) (EC 3.6.1.19), encoded by WP_075588105.1.
- DAMP + H2O => Deoxyadenosine + Phosphate in the cytosol. 5'-nucleotidase (dAMP) (EC 3.1.3.89), encoded by WP_075587354.1.
- Deoxyadenosine + H+ + H2O => Deoxyinosine + Ammonium in the cytosol. Deoxyadenosine deaminase (EC 3.5.4.4), encoded by WP_075587870.1.
- GDP + Reduced thioredoxin => DGDP + H2O + Oxidized thioredoxin in the cytosol. Ribonucleoside-diphosphate reductase (GDP) (EC 1.17.4.1), encoded by WP_075587066.1 or WP_075587126.1.
- ATP + DGMP <=> ADP + DGDP in the cytosol. Deoxyguanylate kinase (dGMP:ATP) (EC 2.7.4.8), encoded by WP_075586453.1.
- ATP + DGDP <=> ADP + DGTP in the cytosol. Nucleoside-diphosphate kinase (ATP:dGDP) (EC 2.7.4.6), encoded by WP_075587107.1 or WP_075587541.1.
- DGTP + H2O => DGMP + H+ + Diphosphate in the cytosol. Nucleoside triphosphate pyrophosphorylase (dgtp) (EC 3.6.1.19), encoded by WP_075584834.1.
- DGMP + H2O => Deoxyguanosine + Phosphate in the cytosol. 5'-nucleotidase (dGMP) (EC 3.1.3.89), encoded by WP_075587354.1.
- DGTP + H2O => Deoxyguanosine + Inorganic triphosphate in the cytosol. Nucleoside triphosphate tripolyhydrolase (EC 3.1.5.1), encoded by WP_075584877.1.
- Reduced thioredoxin + UDP => DUDP + H2O + Oxidized thioredoxin in the cytosol. Ribonucleoside-diphosphate reductase (UDP) (EC 1.17.4.1), encoded by WP_075587066.1 or WP_075587126.1.
- ATP + DUDP <=> ADP + DUTP in the cytosol. Nucleoside-diphosphate kinase (ATP:dUDP) (EC 2.7.4.6), encoded by WP_075587107.1 or WP_075587541.1.
- DUTP + H2O => DUMP + H+ + Diphosphate in the cytosol. DUTP diphosphatase (EC 3.6.1.23), encoded by WP_075587670.1.
- DUMP + H2O => Deoxyuridine + Phosphate in the cytosol. 5'-nucleotidase (dUMP) (EC 3.1.3.89), encoded by WP_075587354.1.
- DUMP + 5,10-Methylenetetrahydrofolate => 7,8-Dihydrofolate + DTMP in the cytosol. Thymidylate synthase (EC 2.1.1.45), encoded by WP_075585518.1 or WP_075587769.1.
- ATP + DTMP <=> ADP + DTDP in the cytosol. DTMP kinase (EC 2.7.4.9), encoded by WP_075587524.1.
- ATP + DTDP <=> ADP + DTTP in the cytosol. Nucleoside-diphosphate kinase (ATP:dTDP) (EC 2.7.4.6), encoded by WP_075587107.1 or WP_075587541.1.
- DTMP + H2O => Phosphate + Thymidine in the cytosol. 5'-nucleotidase (dTMP) (EC 3.1.3.89), encoded by WP_075587354.1.
- ATP + DUMP <=> ADP + DUDP in the cytosol. Uridylate kinase (dUMP) (EC 2.7.4.9), encoded by WP_075587524.1 or WP_075587642.1.
- DCTP + H+ + H2O => DUTP + Ammonium in the cytosol. DCTP deaminase (EC 3.5.4.13), encoded by WP_075587868.1.
- Deoxycytidine + H+ + H2O => Deoxyuridine + Ammonium in the cytosol. Deoxycytidine deaminase (EC 3.5.4.5), encoded by WP_075585911.1.
- ATP + CDP <=> ADP + CTP in the cytosol. Nucleoside-diphosphate kinase (ATP:CDP) (EC 2.7.4.6), encoded by WP_075587107.1 or WP_075587541.1.
- CTP + H2O => CDP + H+ + Phosphate in the cytosol. Nucleoside-triphosphatase (CTP) (EC 3.6.1.5), encoded by WP_075586524.1.
- CDP + Reduced thioredoxin => DCDP + H2O + Oxidized thioredoxin in the cytosol. Ribonucleoside-diphosphate reductase (CDP) (EC 1.17.4.1), encoded by WP_075587066.1 or WP_075587126.1.
- ATP + DCDP <=> ADP + DCTP in the cytosol. Nucleoside-diphosphate kinase (ATP:dCDP) (EC 2.7.4.6), encoded by WP_075587107.1 or WP_075587541.1.
- DCTP + H2O => DCMP + H+ + Diphosphate in the cytosol. Nucleoside triphosphate pyrophosphorylase (dctp) (EC 3.6.1.65), encoded by WP_075584834.1.
- DCMP + H2O => Deoxycytidine + Phosphate in the cytosol. 5'-nucleotidase (dCMP) (EC 3.1.3.89), encoded by WP_075587354.1.
- CTP + H2O => CMP + H+ + Diphosphate in the cytosol. Nucleoside triphosphate pyrophosphorylase (ctp) (EC 3.6.1.8), encoded by WP_075584834.1.

Genes: WP_075587870.1, WP_075587107.1, WP_075587520.1, WP_075587616.1, WP_075585535.1, WP_075585946.1, WP_075585439.1, WP_075588028.1, WP_075586489.1, WP_075585729.1, WP_075587518.1, WP_075585911.1, WP_075586725.1, WP_075585036.1, WP_075587868.1, WP_075586453.1, WP_075584767.1, WP_075585071.1, WP_075585072.1, WP_075585405.1, WP_075586174.1, WP_075586468.1, WP_075586554.1, WP_075587846.1, WP_075587935.1, WP_083633859.1, WP_083634016.1, WP_083634065.1, WP_075587524.1, WP_075585909.1, WP_075587670.1, WP_075587869.1, WP_075587529.1, WP_075587541.1, WP_083633965.1, WP_075587354.1, WP_075584789.1, WP_075586524.1, WP_075584834.1, WP_075586461.1, WP_075588105.1, WP_075584877.1, WP_075585004.1, WP_083633880.1, WP_075585831.1, WP_075587066.1, WP_075587126.1, WP_075585518.1, WP_075587769.1, WP_075587642.1, WP_075584809.1, WP_083633941.1